2775496.3 (emmamglass/ProbioticsAndWomensHealth): Tryptophan metabolism
Organism: Mycobacterium senriense
20 reactions and 52 genes.
The model file names no subsystems; reactions are grouped by the subsystem or pathway that their identifiers have in BiGG, VMH, KEGG or MetaCyc, so a group may be only a fragment of its pathway.
Identifiers like lagg:B0E33_10030 are KEGG genes, often of other species, which seem to stand in for this genome's matching genes.

- Indole-3-acetamide + H2O -> Indoleacetate + NH3 in the cytosol. Indole Acetamide Hydrolase (EC 3.5.1.4), encoded by lagg:B0E33_10030 or mchi:AN480_18915 or mchi:AN480_07575 or mao:MAP4_3284 or mpa:MAP_2143 or anp:FK178_01800.
- H2O + NAD + Indoleacetaldehyde <-> NADH + 2 H+ + Indoleacetate in the cytosol. Indole-3-acetaldehyde:NAD+ oxidoreductase (EC 1.2.1.3), encoded by mit:OCO_11800 or bug:BC1001_5191 or myo:OEM_41570 or mft:XA26_02710 or mfj:MFLOJ_30930 or mfj:MFLOJ_32720 or mit:OCO_49740 or mav:MAV_2647 or mft:XA26_02880 or mpa:MAP_2583c or mmm:W7S_08335 or sld:T261_0279 or mia:OCU_17300 or mav:MAV_2564 or pecq:AD017_11970 or mia:OCU_13130 or mpa:MAP_0602.
- 2 H2O + 3-Indoleacetonitrile <-> NH3 + Indoleacetate in the cytosol. 3-Indoleacetonitrile aminohydrolase (EC 3.5.5.1), encoded by rpj:N234_30720.
- O2 + Tryptamine + H2O -> H2O2 + Indoleacetaldehyde + NH3 in the cytosol. Tryptamine:Oxygen Oxidoreductase(Deaminating) (EC 1.4.3.22, 1.4.3.4, 1.4.3.6), encoded by mfj:MFLOJ_47730 or mchi:AN480_20545.
- Indolepyruvate + H+ <-> CO2 + Indoleacetaldehyde in the cytosol. Indolepyruvate Decarboxylase (EC 4.1.1.43, 4.1.1.74), encoded by ngv:CDO52_11105.
- Serotonin + H2O + O2 -> 5-Hydroxyindoleacetaldehyde + NH3 + H2O2 in the cytosol. Serotonin Oxidase (EC 1.4.3.4), encoded by mfj:MFLOJ_47730 or mchi:AN480_20545.
- H2O + NAD + 5-Hydroxyindoleacetaldehyde <-> 5-Hydroxyindoleacetate + NADH + 2 H+ in the cytosol. 5-Hydroxyindoleacetaldehyde:NAD+ oxidoreductase (EC 1.2.1.3), encoded by mit:OCO_11800 or bug:BC1001_5191 or myo:OEM_41570 or mft:XA26_02710 or mfj:MFLOJ_30930 or mfj:MFLOJ_32720 or mit:OCO_49740 or mav:MAV_2647 or mft:XA26_02880 or mpa:MAP_2583c or mmm:W7S_08335 or sld:T261_0279 or mia:OCU_17300 or mav:MAV_2564 or pecq:AD017_11970 or mia:OCU_13130 or mpa:MAP_0602.
- 3-Hydroxykynurenamine + O2 -> Quinoline-4,8-diol + NH3 + H2O2 in the cytosol. 3-Hydroxykynurenamine:Oxygen Oxidoreductase(Deaminating)(Flavin-Containing) (EC 1.4.3.4), encoded by mfj:MFLOJ_47730 or mchi:AN480_20545.
- 5-Hydroxykynurenamine + O2 -> Quinoline-4,6-diol + NH3 + H2O2 in the cytosol. 5-Hydroxykynurenamine:Oxygen Oxidoreductase(Deaminating)(Flavin-Containing) (EC 1.4.3.4), encoded by mfj:MFLOJ_47730 or mchi:AN480_20545.
- 2-Amino-3-carboxymuconate semialdehyde + H+ -> 2-Aminomuconate semialdehyde + CO2 in the cytosol. 2-Amino-3-carboxymuconate semialdehyde carboxy-lyase (EC 4.1.1.45), encoded by lim:L103DPR2_00956 or mih:BJP65_09785 or mcht:MCHIJ_22530 or sld:T261_7860 or tro:trd_1402 or nre:BES08_20325 or sti:Sthe_0108 or bur:Bcep18194_C7640.
- 2-Aminomuconate semialdehyde + H2O + NAD <-> NADH + 2 H+ + o-Aminomuconate in the cytosol. 2-Aminomuconate semialdehyde:NAD+ 6-oxidoreductase (EC 1.2.1.32), encoded by lug:FPZ22_13395.
- o-Aminomuconate + H2O -> 4-Oxalocrotonate + NH3 in the cytosol. 2-Aminomuconate Aminohydrolase (EC 3.5.99.5), encoded by sufl:FIL70_14010.
- 2 3-Hydroxyanthranilate + 4 O2 -> 2 O2- + Cinnavalininate + 2 H2O2 + 2 H+ in the cytosol. Hydorogen-peroxide:hydrogen-peroxide oxidoreductase (EC 1.11.1.21, 1.11.1.6), encoded by fra:Francci3_2949 or mmal:CKJ54_18615 or sbh:SBI_02780 or mshg:MSG_04711 or mavi:RC58_10495 or rsa:RSal33209_0845 or mid:MIP_03589 or myo:OEM_33740 or nal:B005_5150.
- Indole-3-acetamide <-> 3-Indoleacetonitrile + H2O in the cytosol. Indole-3-acetamide hydro-lyase (EC 4.2.1.84), encoded by shy:SHJG_0832 or shum:STHU_34850.
- 5-Hydroxy-N-formylkynurenine + H2O <-> 5-Hydroxykynurenine + Formate + H+ in the cytosol. Aryl-formylamine amidohydrolase (EC 3.5.1.9), encoded by boj:CBF45_12455 or bum:AXG89_32005.
- N-Formylkynurenine + H2O <-> L-Kynurenine + Formate + H+ in the cytosol. Arylformamidase (EC 3.5.1.9), encoded by boj:CBF45_12455 or bum:AXG89_32005.
- Formylanthranilate + H2O <-> Formate + H+ + Anthranilate in the cytosol. N-Formylanthranilate amidohydrolase (EC 3.5.1.9), encoded by boj:CBF45_12455 or bum:AXG89_32005.
- L-Kynurenine + H2O -> L-Alanine + H+ + Anthranilate in the cytosol. L-Kynurenine hydrolase (EC 3.7.1.3), no gene assigned.
- NAD + CoA + 2-Oxoadipate <-> NADH + CO2 + Glutaryl-CoA in the cytosol. 2-Oxoadipate Dehydrogenase Complex (EC 1.2.4.2, 1.8.1.4, 2.3.1.61), encoded by bsd:BLASA_3982.
- O2 + L-Tryptophan -> N-Formylkynurenine in the cytosol. L-tryptophan:oxygen 2,3-oxidoreductase (decyclizing) (EC 1.13.11.11, 1.13.11.52), encoded by ssia:A7J05_34390.